A KEGG organism pathway
Organism: Pseudomonas fitomaticsae (Prokaryotes > Bacteria > other Gammaproteobacteria > Pseudomonas)
Projected from a reference pathway through KEGG orthologs, so not all of it need apply to this organism.

Reactions
- Malonyl-CoA + Acyl-carrier protein => Malonyl-[acyl-carrier protein]. Malonyl-CoA + Acyl-carrier protein <=> CoA + Malonyl-[acyl-carrier protein] (R01626, EC 2.3.1.39). Catalysed by [acyl-carrier-protein] S-malonyltransferase: fabD (KJY40_21710).
- Apo-[acyl-carrier protein] => Acyl-carrier protein. CoA + Apo-[acyl-carrier protein] <=> Adenosine 3',5'-bisphosphate + Acyl-carrier protein (R01625, EC 2.7.8.7). Catalysed by enterobactin synthetase component D / holo-[acyl-carrier protein] synthase: KJY40_22830.

Other genes on the map
- KJY40_03185: acyl carrier protein [K02078]
- KJY40_03190: acyl carrier protein [K02078]
- acpP (KJY40_21700): acyl carrier protein [K02078]

The pathway described above: Mycolic acid biosynthesis - Pseudomonas fitomaticsae
KEGG pathway pfit00074
Class: Metabolism > Lipid metabolism

Mycolic acids are alpha-alkyl, beta-hydroxy long-chain fatty acids, which are essential components of the cell walls of mycobacteria and related bacteria such as Nocardia and Rhodococcus. The structures of mycolic acids are composed of a meromycolic chain and an alpha-branch. Functional groups and carbon chain lengths vary depending on the genus, species and strain levels of bacteria. Corynebacteria also synthesize mycolic acids, called corynomycolic acids, which are shorter and less modified than mycobacterial mycolic acids. In mycobacteria, the biosynthetic pathway starts with de novo synthesis and elongation of fatty acids by FAS I and FAS II, respectively. FAS II products undergo further elongation, desaturation and modification to produce meromycolic acids, while carboxylation of very-long-chain acyl-CoA further elongated by FAS I yields carboxyacyl-CoA (alpha-branch). Mycolic beta-ketoester formed by condensation of the activated meromycolic chain and the carboxylated acyl chain, upon reduction, leads to the mature mycolate, TMM (trehalose monomycolate). Mycolyltransferase (Ag85) then catalyzes the transfer of a mycolate from TMM to the cell wall arabinogalactan and to other TMMs to form mAGP and TDM (trehalose dimycolate), respectively.
